A KEGG organism pathway
Organism: Echinicola soli (Prokaryotes > Bacteria > Bacteroidota > Echinicola)
The steps and any description are KEGG's general ones. This genome's genes are matched to them by orthology.
Only part of this genome's gene assignments is listed here.

## Genes
* pnp (FKX85_16280): polyribonucleotide nucleotidyltransferase [K00962; EC 2.7.7.8]
* ruvC (FKX85_00425): crossover junction endodeoxyribonuclease RuvC [K01159; EC 3.1.21.10]
* dnaB (FKX85_13940): replicative DNA helicase [K02314; EC 5.6.2.3]
* dnaG (FKX85_16545): DNA primase [K02316; EC 2.7.7.101]
* polA (FKX85_04845): DNA polymerase I [K02335; EC 2.7.7.7]
* dnaE (FKX85_09625): DNA polymerase III subunit alpha [K02337; EC 2.7.7.7]
* dnaN (FKX85_01445): DNA polymerase III subunit beta [K02338; EC 2.7.7.7]
* holA (FKX85_16085): DNA polymerase III subunit delta [K02340; EC 2.7.7.7]
* FKX85_08440: hypothetical protein [K02341; EC 2.7.7.7]
* FKX85_04020: 3'-5' exonuclease [K02342; EC 2.7.7.7]
* FKX85_12305: DNA polymerase III subunit epsilon [K02342; EC 2.7.7.7]
* FKX85_17955: 3'-5' exonuclease [K02342; EC 2.7.7.7]
* FKX85_00280: DNA polymerase III subunit gamma\/tau [K02343; EC 2.7.7.7]
* FKX85_04140: single-stranded DNA-binding protein [K03111]
* ssb (FKX85_18210): single-stranded DNA-binding protein [K03111]
* topB (FKX85_17920): DNA topoisomerase III [K03169; EC 5.6.2.1]
* FKX85_08175: SMC family ATPase [K03546]
* sbcD (FKX85_08180): exonuclease subunit SbcD [K03547]
* ruvA (FKX85_19145): Holliday junction branch migration protein RuvA [K03550]
* ruvB (FKX85_03905): Holliday junction branch migration DNA helicase RuvB [K03551; EC 5.6.2.4]
* recA (FKX85_00200): recombinase RecA [K03553]
* FKX85_04420: RecX family transcriptional regulator [K03565]
* recO (FKX85_06980): DNA repair protein RecO [K03584]
* FKX85_05480: DNA replication\/repair protein RecF [K03629]
* recN (FKX85_09825): DNA repair protein RecN [K03631]
* recQ (FKX85_00805): DNA helicase RecQ [K03654; EC 5.6.2.4]
* FKX85_01670: RecQ family ATP-dependent DNA helicase [K03654; EC 5.6.2.4]
* recQ (FKX85_03555): DNA helicase RecQ [K03654; EC 5.6.2.4]
* recG (FKX85_05450): ATP-dependent DNA helicase RecG [K03655; EC 5.6.2.4]
* FKX85_01420: AAA family ATPase [K03657; EC 5.6.2.4]
* priA (FKX85_11255): primosomal protein N' [K04066; EC 5.6.2.4]
* recR (FKX85_09460): recombination protein RecR [K06187]
* recJ (FKX85_06470): single-stranded-DNA-specific exonuclease RecJ [K07462; EC 3.1.-.-]

Name of this pathway: Homologous recombination - Echinicola soli
KEGG pathway echi03440
Class: Genetic Information Processing > Replication and repair
